One subsystem of AGORA2 Micrococcus luteus 1058 MLUT, a genome-scale metabolic model of Micrococcus luteus 1058 MLUT, version 2.01: 25 reactions and 5 genes.
Reactions are grouped by the subsystem they have in other AGORA2 strains.

1. oxidoreductase, EC 1.14.13.-
   2-Octaprenyl-3-methyl-6-methoxy-1,4-benzoquinone + NADPH + O2 -> H2O + NADP+ + 2-Octaprenyl-3-methyl-5-hydroxy-6-methoxy-1,4-benzoquinone  (cytoplasm)

2. 3-demethylubiquinone-9 3-o-methyltransferase, EC 2.1.1.64
   S-Adenosyl-L-methionine + 2-Octaprenyl-3-methyl-5-hydroxy-6-methoxy-1,4-benzoquinone <-> S-Adenosyl-L-homocysteine + Ubiquinone-8  (cytoplasm)

3. S-adenosylmethione:2-demthylmenaquinone methyltransferase (menaquinone 7), reversed, EC 2.1.1.163
   S-Adenosyl-L-homocysteine + H+ + Menaquinone 7 -> 2-Demethylmenaquinone 7 + S-Adenosyl-L-methionine  (cytoplasm)

4. 1,4-dihydroxy-2-naphthoate polyprenyltransferase, EC 2.5.1.74
   2-Demethylmenaquinone 7 + CO2 + NADH + Diphosphate -> 1,4-Dihydroxy-2-naphthoate + all-trans-Heptaprenyl diphosphate + NAD+  (cytoplasm)

5. 1,4-dihydroxy-2-naphthoate octaprenyltransferase, EC 2.5.1.74
   1,4-Dihydroxy-2-naphthoate + H+ + all-trans-Octaprenyl diphosphate -> 2-Demethylmenaquinol 8 + CO2 + Diphosphate  (cytoplasm)

6. S-adenosylmethione:2-demthylmenaquinole methyltransferase (menaquinone 8), EC 2.1.1.163
   2-Demethylmenaquinol 8 + S-Adenosyl-L-methionine -> S-Adenosyl-L-homocysteine + H+ + Menaquinol 8  (cytoplasm)

7. S-adenosylmethione:2-demthylmenaquinone methyltransferase (menaquinone 8)
   2-Demethylmenaquinone 8 + S-Adenosyl-L-methionine -> S-Adenosyl-L-homocysteine + H+ + Menaquinone 8  (cytoplasm)

8. 3-Dimethylubiquinonol 3-methyltransferase, EC 2.1.1.64
   2-Octaprenyl-3-methyl-5-hydroxy-6-methoxy-1,4-benzoquinol + S-Adenosyl-L-methionine -> S-Adenosyl-L-homocysteine + H+ + Ubiquinol-8  (cytoplasm)

9. 2-octaprenyl-6-hydroxyphenol methylase, EC 2.1.1.222, 2.1.1.64
   2-Octaprenyl-6-hydroxyphenol + S-Adenosyl-L-methionine -> 2-Octaprenyl-6-methoxyphenol + S-Adenosyl-L-homocysteine + H+  (cytoplasm)

10. 2-octaprenyl-6-methoxyphenol hydroxylase, EC 1.14.13.-
   2-Octaprenyl-6-methoxyphenol + O2 -> 2-Octaprenyl-6-methoxy-1,4-benzoquinone + H2O  (cytoplasm)

11. 2-octaprenyl-6-methoxyphenol hydroxylase (anaerobic), EC 1.14.13.-
   2-Octaprenyl-6-methoxyphenol + 2 ATP + 3 H2O + NAD+ -> 2-Octaprenyl-6-methoxy-1,4-benzoquinol + 2 ADP + 3 H+ + NADH + 2 phosphate  (cytoplasm)

12. 2-Octaprenyl-6-methoxy-benzoquinol methylase, EC 2.1.1.201
   2-Octaprenyl-6-methoxy-1,4-benzoquinol + S-Adenosyl-L-methionine -> 2-Octaprenyl-3-methyl-6-methoxy- 1,4-benzoquinol + S-Adenosyl-L-homocysteine + H+  (cytoplasm)

13. 2-Octaprenyl-3-methyl-6-methoxy-1,4-benzoquinol hydroxylase (anaerobic), EC 1.14.13.-
   2-Octaprenyl-3-methyl-6-methoxy- 1,4-benzoquinol + 2 ATP + 3 H2O + NAD+ -> 2-Octaprenyl-3-methyl-5-hydroxy-6-methoxy-1,4-benzoquinol + 2 ADP + 3 H+ + NADH + 2 phosphate  (cytoplasm)

14. Chorismate pyruvate lyase, EC 4.1.3.40
   chorismate -> 4-hydroxybenzoate + Pyruvate  (cytoplasm)

15. Hydroxybenzoate octaprenyltransferase, EC 2.5.1.39
   4-hydroxybenzoate + all-trans-Octaprenyl diphosphate -> 3-Octaprenyl-4-hydroxybenzoate + Diphosphate  (cytoplasm)

16. Octaprenyl-hydroxybenzoate decarboxylase, EC 4.1.1.-
   3-Octaprenyl-4-hydroxybenzoate + H+ -> 2-Octaprenylphenol + CO2  (cytoplasm)

17. 2-Octaprenylphenol hydroxylase
   2-Octaprenylphenol + 0.5 O2 -> 2-Octaprenyl-6-hydroxyphenol  (cytoplasm)

18. 2-Octaprenylphenol hydroxylase (anaerobic)
   2-Octaprenylphenol + 2 ATP + 3 H2O + NAD+ -> 2-Octaprenyl-6-hydroxyphenol + 2 ADP + 3 H+ + NADH + 2 phosphate  (cytoplasm)

19. 2 succinyl 6 hydroxy 2 4 cyclohexadiene 1 carboxylate synthase, EC 4.2.99.20, 2.2.1.9
   2-Oxoglutarate + H+ + Isochorismate <-> 2-Succinyl-6-hydroxy-2,4-cyclohexadiene-1-carboxylate + CO2 + Pyruvate  (cytoplasm)

20. O-succinylbenzoate-CoA synthase, EC 4.2.1.-
   2-Succinyl-6-hydroxy-2,4-cyclohexadiene-1-carboxylate -> H2O + o-Succinylbenzoate  (cytoplasm)
   Genes: Micrococcus_luteus_1058_MLUT__.RAST.CDS.1940

21. o-succinylbenzoate-CoA ligase, EC 6.2.1.26
   ATP + CoA + o-Succinylbenzoate -> AMP + Diphosphate + O-Succinylbenzoyl-CoA  (cytoplasm)
   Genes: Micrococcus_luteus_1058_MLUT__.RAST.CDS.1926

22. 1,4-dihydroxy-2-naphthoyl-CoA synthase
   H+ + O-Succinylbenzoyl-CoA -> 1,4-Dihydroxy-2-naphthoyl-CoA + H2O  (cytoplasm)
   Genes: Micrococcus_luteus_1058_MLUT__.RAST.CDS.1928

23. naphthoate synthase, EC 4.1.3.36
   O-Succinylbenzoyl-CoA -> CoA + 1,4-Dihydroxy-2-naphthoate  (cytoplasm)
   Genes: Micrococcus_luteus_1058_MLUT__.RAST.CDS.1928

24. isochorismate synthase, EC 5.4.99.6
   chorismate <-> Isochorismate  (cytoplasm)
   Genes: Micrococcus_luteus_1058_MLUT__.RAST.CDS.195

25. 2-succinyl-5-enolpyruvyl-6-hydroxy-3-cyclohexene-1-carboxylic-acid synthase, EC 2.2.1.9
   2-Oxoglutarate + H+ + Isochorismate -> 2-Succinyl-5-enolpyruvyl-6-hydroxy-3-cyclohexene-1-carboxylate + CO2  (cytoplasm)
   Genes: Micrococcus_luteus_1058_MLUT__.RAST.CDS.1943

Genes: Micrococcus_luteus_1058_MLUT__.RAST.CDS.1928, Micrococcus_luteus_1058_MLUT__.RAST.CDS.195, Micrococcus_luteus_1058_MLUT__.RAST.CDS.1943, Micrococcus_luteus_1058_MLUT__.RAST.CDS.1926, Micrococcus_luteus_1058_MLUT__.RAST.CDS.1940

Subsystem: Ubiquinone and other terpenoid-quinone biosynthesis